Organism: Microlunatus sagamiharensis. Proteins placed by automatic annotation (unreviewed entries).

Sub-pathway: L-homoserine from L-aspartate
Step 1 of 3: aspartate kinase (EC 2.7.2.4). Genes: SAMN04488544_3823 (A0A1H2NDZ5)
  L-aspartate + ATP = 4-phospho-L-aspartate + ADP [RHEA:23776]
Step 2 of 3: aspartate-semialdehyde dehydrogenase (EC 1.2.1.11). Genes: asd (SAMN04488544_4020, A0A1H2NH34)
  L-aspartate 4-semialdehyde + phosphate + NADP(+) = 4-phospho-L-aspartate + NADPH + H(+) [RHEA:24284]
Step 3 of 3: homoserine dehydrogenase (EC 1.1.1.3). Genes: SAMN04488544_1658 (A0A1H2M9W8)
  L-homoserine + NAD(+) = L-aspartate 4-semialdehyde + NADH + H(+) [RHEA:15757]
  L-homoserine + NADP(+) = L-aspartate 4-semialdehyde + NADPH + H(+) [RHEA:15761]

Sub-pathway: L-methionine from L-homocysteine (MetH route)
Step 1 of 1: methionine synthase (EC 2.1.1.13). Genes: SAMN04488544_1858 (A0A1H2MDF4)
  (6S)-5-methyl-5,6,7,8-tetrahydrofolate + L-homocysteine = (6S)-5,6,7,8-tetrahydrofolate + L-methionine [RHEA:11172]

Pathway: L-methionine biosynthesis via de novo pathway (amino-acid biosynthesis) in Microlunatus sagamiharensis.
